Protein Deficiency
Mus musculus, Rat Genome Database disease ontology annotations

A nutritional condition produced by a deficiency of proteins in the diet, characterized by adaptive enzyme changes in the liver, increase in amino acid synthetases, and diminution of urea formation, thus conserving nitrogen and reducing its loss in the urine. Growth, immune response, repair, and production of enzymes and hormones are all impaired in severe protein deficiency. Protein deficiency may also arise in the face of adequate protein intake if the protein is of poor quality (i.e., the content of one or more amino acids is inadequate and thus becomes the limiting factor in protein utilization). (From Merck Manual, 16th ed; Harrison's Principles of Internal Medicine, 12th ed, p406)

Identifier: DOID:9004989
Synonyms: Protein Deficiencies
Parent terms: is a nutritional deficiency disease
Child terms with annotated genes: protein-energy malnutrition (5)
Evidence codes: ISO sequence orthology

Genes annotated directly (5):
- Cat (catalase): ISO from CTD PMID:15865262
- Gsr (glutathione reductase): ISO from CTD PMID:15865262
- Insr (insulin receptor): treatment, ISO PMID:19880292
- mt-Cytb (cytochrome b, mitochondrial): ISO PMID:5954822
- Sod1 (superoxide dismutase 1, soluble): ISO from CTD PMID:16214328

Further genes annotated to more specific terms (5):
Alb, Btg1, Cox4i1, Cyp19a1, Lipc
